PlantSEED subsystem: Nitrate reduction

Organism: Citrus sinensis. PlantSEED functional roles with their genes and reactions; genes were assigned by protein similarity to curated Arabidopsis enzymes.

Nitrate reductase [NADH] (EC 1.7.1.1)
  genes: orange1.1g002724m
  NADH + 2 H+ + Nitrate => H2O + NAD + Nitrite
Ferredoxin--nitrite reductase (EC 1.7.7.1)
  genes: orange1.1g047572m
  2 H2O + NH3 + 6 Oxidized-ferredoxins <=> 7 H+ + Nitrite + 6 Reduced-ferredoxins

Class: Other

MetaCyc pathways covered: nitrate reduction II (assimilatory)